Purine synthesis in Helicobacter pylori 26695 1MET
Subsystem of AGORA2 Helicobacter pylori 26695 1MET, a genome-scale metabolic model of Helicobacter pylori 26695 1MET, version 2.01. It holds 11 reactions and 2 genes.
Reactions are grouped by the subsystem they have in other AGORA2 strains.

reaction | equation | compartment | EC | gene rule | PMID
ADSL1r: adenylsuccinate lyase | N6-(1,2-Dicarboxyethyl)-AMP <=> AMP + Fumarate | cytoplasm | 4.3.2.2 | Helicobacter_pylori_26695_1MET__.RAST.CDS.1166 | -
ADSL2r: adenylosuccinate lyase | (S)-2-[5-Amino-1-(5-phospho-D-ribosyl)imidazole-4-carboxamido]succinate <=> 5-Amino-1-(5-Phospho-D-ribosyl)imidazole-4-carboxamide + Fumarate | cytoplasm | 4.3.2.2 | Helicobacter_pylori_26695_1MET__.RAST.CDS.1166 | -
AICART: Phosphoribosylaminoimidazolecarboxamide Formyltransferase | 10-Formyltetrahydrofolate + 5-Amino-1-(5-Phospho-D-ribosyl)imidazole-4-carboxamide <=> 5-Formamido-1-(5-phospho-D-ribosyl)imidazole-4-carboxamide + 5,6,7,8-Tetrahydrofolate | cytoplasm | 2.1.2.3 | - | -
IMPC: IMP Cyclohydrolase | H2O + IMP <=> 5-Formamido-1-(5-phospho-D-ribosyl)imidazole-4-carboxamide | cytoplasm | 2.1.2.3, 3.5.4.10 | - | -
GLUPRT: Glutamine Phosphoribosyldiphosphate Amidotransferase | L-glutamine + H2O + 5-Phospho-alpha-D-ribose 1-diphosphate => L-glutamate + Diphosphate + 5-Phospho-beta-D-ribosylamine | cytoplasm | 2.4.2.14 | - | -
PRAGS: phosphoribosylglycinamide synthetase | ATP + Glycine + 5-Phospho-beta-D-ribosylamine => ADP + N1-(5-Phospho-D-ribosyl)glycinamide + H+ + phosphate | cytoplasm | 6.3.4.13 | Helicobacter_pylori_26695_1MET__.RAST.CDS.1276 | -
GARFTi: phosphoribosylglycinamide formyltransferase, irreversible | 10-Formyltetrahydrofolate + N1-(5-Phospho-D-ribosyl)glycinamide => N2-Formyl-N1-(5-phospho-D-ribosyl)glycinamide + H+ + 5,6,7,8-Tetrahydrofolate | cytoplasm | 2.1.2.2 | - | -
PRFGS: Phosphoribosylformylglycinamidine Synthase | ATP + N2-Formyl-N1-(5-phospho-D-ribosyl)glycinamide + L-glutamine + H2O => ADP + 2-(Formamido)-N1-(5-phospho-D-ribosyl)acetamidine + L-glutamate + H+ + phosphate | cytoplasm | 6.3.5.3 | - | -
PRAIS: phosphoribosylaminoimidazole synthase | ATP + 2-(Formamido)-N1-(5-phospho-D-ribosyl)acetamidine => ADP + 5-amino-1-(5-phospho-D-ribosyl)imidazole + 2 H+ + phosphate | cytoplasm | 6.3.3.1 | - | -
AIRC4: Phosphoribosylaminoimidazole carboxylase | 5-amino-1-(5-phospho-D-ribosyl)imidazole + ATP + Bicarbonate => 5-amino-1-(5-phospho-D-ribosyl)imidazole-4-carboxylate + ADP + H+ + phosphate | cytoplasm | 4.1.1.21 | - | -
PRASCSi: phosphoribosylaminoimidazolesuccinocarboxamide synthase | 5-amino-1-(5-phospho-D-ribosyl)imidazole-4-carboxylate + L-aspartate + ATP => (S)-2-[5-Amino-1-(5-phospho-D-ribosyl)imidazole-4-carboxamido]succinate + ADP + H+ + phosphate | cytoplasm | 6.3.2.6 | - | -

Genes: Helicobacter_pylori_26695_1MET__.RAST.CDS.1166, Helicobacter_pylori_26695_1MET__.RAST.CDS.1276